Amino acid metabolism > glutamate group amino acid biosynthesis > histidine > histidinol-phosphate phosphatase
Zea mays, MapMan bin assignment (MapMan store resource 537)

Identifier: 4.1.2.8
Parent bin: Amino acid metabolism > glutamate group amino acid biosynthesis > histidine

Genes assigned to this bin (1):
- LOC100280816 (inositol-1-monophosphatase)
